Organism: Romboutsia lituseburensis DSM 797. Proteins placed by automatic annotation (unreviewed entries).

Sub-pathway: iminoaspartate from L-aspartate (oxidase route)
Step 1 of 1: L-aspartate oxidase (EC 1.4.3.16). Genes: SAMN04515677_10331 (A0A1G9M224)
  L-aspartate + O2 = iminosuccinate + H2O2 [RHEA:25876]

Sub-pathway: nicotinate D-ribonucleotide from nicotinate
Step 1 of 1: nicotinate phosphoribosyltransferase (EC 6.3.4.21). Genes: SAMN04515677_11312 (A0A1G9TM61)
  5-phospho-alpha-D-ribose 1-diphosphate + nicotinate + ATP + H2O = nicotinate beta-D-ribonucleotide + ADP + phosphate + diphosphate [RHEA:36163]

Sub-pathway: quinolinate from iminoaspartate
Step 1 of 1: quinolinate synthase (EC 2.5.1.72). Genes: SAMN04515677_10330 (A0A1G9M2H5)
  iminosuccinate + dihydroxyacetone phosphate = quinolinate + phosphate + 2 H2O + H(+) [RHEA:25888]

Sub-pathway: nicotinate D-ribonucleotide from quinolinate
Step 1 of 1: nicotinate-nucleotide diphosphorylase (carboxylating) (EC 2.4.2.19). Genes: SAMN04515677_10332 (A0A1G9M3C9)
  nicotinate beta-D-ribonucleotide + CO2 + diphosphate = quinolinate + 5-phospho-alpha-D-ribose 1-diphosphate + 2 H(+) [RHEA:12733]

Sub-pathway: deamido-NAD(+) from nicotinate D-ribonucleotide
Step 1 of 1: nicotinate-nucleotide adenylyltransferase (EC 2.7.7.18). Genes: nadD (SAMN04515677_104103, A0A1G9NWQ1)
  nicotinate beta-D-ribonucleotide + ATP + H(+) = deamido-NAD(+) + diphosphate [RHEA:22860]

Sub-pathway: NAD(+) from deamido-NAD(+) (ammonia route)
Step 1 of 1: NAD(+) synthase (EC 6.3.1.5). Genes: nadE (SAMN04515677_106154, A0A1G9R931)
  deamido-NAD(+) + NH4(+) + ATP = AMP + diphosphate + NAD(+) + H(+) [RHEA:21188]

Pathway: NAD(+) biosynthesis (cofactor biosynthesis) in Romboutsia lituseburensis DSM 797.
